Glycerophospholipid metabolism in Clostridium combesii

Class: Membrane lipid metabolism. Proteins placed by automatic annotation (unreviewed entries).

Member: glycerol-3-phosphate dehydrogenase [NAD(P)(+)] (EC 1.1.1.94); glycerol-3-phosphate dehydrogenase (NAD(+)) (EC 1.1.1.8). Genes: gpsA (CS538_15640, A0A2G7HCL4)
  sn-glycerol 3-phosphate + NAD(+) = dihydroxyacetone phosphate + NADH + H(+) [RHEA:11092]
  sn-glycerol 3-phosphate + NADP(+) = dihydroxyacetone phosphate + NADPH + H(+) [RHEA:11096]
